Oxidative phosphorylation in Apteryx owenii

Class: Energy metabolism. Proteins placed by automatic annotation (unreviewed entries).

Member: cytochrome-c oxidase (EC 7.1.1.9). Genes: D3JC21
  4 Fe(II)-[cytochrome c] + O2 + 8 H(+)(in) = 4 Fe(III)-[cytochrome c] + 2 H2O + 4 H(+)(out) [RHEA:11436]
Other members. Genes: ENSAOWG00000005100.1 (A0A8B9P7B3), ENSAOWG00000008954.1 (A0A8B9PKV3), ENSAOWG00000011078.1 (A0A8B9PT22), ENSAOWG00000012187.1 (A0A8B9PUP2), ENSAOWG00000013217.1 (A0A8B9Q4I9), ENSAOWG00000016125.1 (A0A8B9QA43), ENSAOWG00000017222.1 (A0A8B9QBL1), ENSAOWG00000012067.1 (A0A8B9S9U8)
